RNA degradation - Devosia polycyclovorans
KEGG pathway dpv03018
Organism: Devosia polycyclovorans (Prokaryotes > Bacteria > Alphaproteobacteria > Devosia)
Genes are placed on KEGG's reference pathway by orthology. The organism may not use every step.
Class: Genetic Information Processing > Folding, sorting and degradation

## Genes
  ACE4RL_02960: RNA pyrophosphohydrolase [K08311; EC 3.6.1.-]
  ACE4RL_11790: Rne/Rng family ribonuclease [K08300; EC 3.1.26.12]
  eno (ACE4RL_12265): (GenBank) phosphopyruvate hydratase [K01689; EC 4.2.1.11]
  pnp (ACE4RL_01810): (GenBank) polyribonucleotide nucleotidyltransferase [K00962; EC 2.7.7.8]
  ACE4RL_07715: DEAD/DEAH box helicase [K11927; EC 5.6.2.7]
  rnr (ACE4RL_11895): (GenBank) ribonuclease R [K12573; EC 3.1.13.1]
  ACE4RL_14125: DEAD/DEAH box helicase [K05592; EC 5.6.2.7]
  recQ (ACE4RL_00280): (GenBank) DNA helicase RecQ [K03654; EC 5.6.2.4]
  rho (ACE4RL_02575): (GenBank) transcription termination factor Rho [K03628]
  ACE4RL_12480: ribonuclease J [K12574; EC 3.1.-.-]
  dnaK (ACE4RL_02370): (GenBank) molecular chaperone DnaK [K04043]
  groL (ACE4RL_16895): (GenBank) chaperonin GroEL [K04077; EC 5.6.1.7]
  hfq (ACE4RL_12180): (GenBank) RNA chaperone Hfq [K03666]
  ACE4RL_12045: RNA degradosome polyphosphate kinase [K00937; EC 2.7.4.1]
  ppk2 (ACE4RL_00230): (GenBank) polyphosphate kinase 2 [K22468; EC 2.7.4.34]
  ACE4RL_07950: CCA tRNA nucleotidyltransferase [K00970; EC 2.7.7.19]
